A KEGG organism pathway
Organism: Uruburuella suis (Prokaryotes > Bacteria > Betaproteobacteria > Uruburuella)
The steps and any description are KEGG's general ones. This genome's genes are matched to them by orthology.

Reaction sequence 1 (genes listed for only part of it):
(1) 5-Phospho-alpha-D-ribose 1-diphosphate <=> 1-(5-Phospho-D-ribosyl)-ATP. 1-(5-Phospho-D-ribosyl)-ATP + Diphosphate <=> ATP + 5-Phospho-alpha-D-ribose 1-diphosphate (R01071, EC 2.4.2.17). Catalysed by ATP phosphoribosyltransferase: hisG (LVJ78_03850); ATP phosphoribosyltransferase regulatory subunit: LVJ78_06565.
(2) 1-(5-Phospho-D-ribosyl)-ATP => Phosphoribosyl-AMP. 1-(5-Phospho-D-ribosyl)-ATP + H2O <=> Phosphoribosyl-AMP + Diphosphate (R04035, EC 3.6.1.31). Catalysed by phosphoribosyl-ATP pyrophosphohydrolase: LVJ78_09830.
(3) Phosphoribosyl-AMP => 5-(5-Phospho-D-ribosylaminoformimino)-1-(5-phosphoribosyl)-imidazole-4-carboxamide. Phosphoribosyl-AMP + H2O <=> 5-(5-Phospho-D-ribosylaminoformimino)-1-(5-phosphoribosyl)-imidazole-4-carboxamide (R04037, EC 3.5.4.19). Catalysed by phosphoribosyl-AMP cyclohydrolase: hisI (LVJ78_09840).
(4) 5-(5-Phospho-D-ribosylaminoformimino)-1-(5-phosphoribosyl)-imidazole-4-carboxamide <=> N-(5'-Phospho-D-1'-ribulosylformimino)-5-amino-1-(5''-phospho-D-ribosyl)-4-imidazolecarboxamide (R04640, EC 5.3.1.16). Catalysed by phosphoribosylformimino-5-aminoimidazole carboxamide ribotide isomerase: hisA (LVJ78_09870).
(5) N-(5'-Phospho-D-1'-ribulosylformimino)-5-amino-1-(5''-phospho-D-ribosyl)-4-imidazolecarboxamide => D-erythro-1-(Imidazol-4-yl)glycerol 3-phosphate. N-(5'-Phospho-D-1'-ribulosylformimino)-5-amino-1-(5''-phospho-D-ribosyl)-4-imidazolecarboxamide + L-Glutamine <=> D-erythro-1-(Imidazol-4-yl)glycerol 3-phosphate + 1-(5'-Phosphoribosyl)-5-amino-4-imidazolecarboxamide + L-Glutamate (R04558, EC 4.3.2.10). Catalysed by imidazole glycerol-phosphate synthase subunit HisF: hisF (LVJ78_09860); imidazole glycerol-phosphate synthase subunit HisH: hisH (LVJ78_09875).
(6) D-erythro-1-(Imidazol-4-yl)glycerol 3-phosphate => 3-(Imidazol-4-yl)-2-oxopropyl phosphate. D-erythro-1-(Imidazol-4-yl)glycerol 3-phosphate <=> 3-(Imidazol-4-yl)-2-oxopropyl phosphate + H2O (R03457, EC 4.2.1.19). Catalysed by imidazoleglycerol-phosphate dehydratase: hisB (LVJ78_09915).
(7) 3-(Imidazol-4-yl)-2-oxopropyl phosphate <=> L-Histidinol phosphate. L-Histidinol phosphate + 2-Oxoglutarate <=> 3-(Imidazol-4-yl)-2-oxopropyl phosphate + L-Glutamate (R03243, EC 2.6.1.9). Catalysed by histidinol-phosphate aminotransferase: hisC (LVJ78_09920).
(8) L-Histidinol phosphate => L-Histidinol. Reaction R03013. No gene is listed for this step.
(9) L-Histidinol => L-Histidinal. L-Histidinol + NAD+ <=> L-Histidinal + NADH + H+ (R03012, EC 1.1.1.23). Catalysed by histidinol dehydrogenase: hisD (LVJ78_03840).
(10) L-Histidinal => L-Histidine. L-Histidinal + H2O + NAD+ <=> L-Histidine + NADH + H+ (R01163, EC 1.1.1.23). Catalysed by histidinol dehydrogenase: hisD.

Further reactions:
* Imidazole-4-acetaldehyde => Imidazole-4-acetate. Imidazole-4-acetaldehyde + NAD+ + H2O <=> Imidazole-4-acetate + NADH + H+ (R04065, EC 1.2.1.3). Catalysed by aldehyde dehydrogenase (NAD+): LVJ78_02870, LVJ78_05270.

This pathway is Histidine metabolism - Uruburuella suis.
KEGG pathway usu00340
Class: Metabolism > Amino acid metabolism

Modules complete in this genome:
* Histidine biosynthesis, PRPP => histidine (M00026)
